Organism: Malassezia sympodialis ATCC 42132. Proteins placed by automatic annotation (unreviewed entries).

Sub-pathway: chorismate from D-erythrose 4-phosphate and phosphoenolpyruvate
Step 1 of 7: 3-deoxy-7-phosphoheptulonate synthase (EC 2.5.1.54). Genes: MSYG_0200 (M5E861)
  D-erythrose 4-phosphate + phosphoenolpyruvate + H2O = 7-phospho-2-dehydro-3-deoxy-D-arabino-heptonate + phosphate [RHEA:14717]
Step 6 of 7: 3-phosphoshikimate 1-carboxyvinyltransferase (EC 2.5.1.19); 3-dehydroquinate synthase (EC 4.2.3.4); 3-dehydroquinate dehydratase (EC 4.2.1.10); shikimate dehydrogenase (NADP(+)) (EC 1.1.1.25); shikimate kinase (EC 2.7.1.71). Genes: MSYG_2535 (M5EAT4)
  3-phosphoshikimate + phosphoenolpyruvate = 5-O-(1-carboxyvinyl)-3-phosphoshikimate + phosphate [RHEA:21256]
  7-phospho-2-dehydro-3-deoxy-D-arabino-heptonate = 3-dehydroquinate + phosphate [RHEA:21968]
  3-dehydroquinate = 3-dehydroshikimate + H2O [RHEA:21096]
  shikimate + NADP(+) = 3-dehydroshikimate + NADPH + H(+) [RHEA:17737]
  shikimate + ATP = 3-phosphoshikimate + ADP + H(+) [RHEA:13121]
Step 7 of 7: chorismate synthase (EC 4.2.3.5). Genes: ARO2 (MSYG_0742, M5EK95)
  5-O-(1-carboxyvinyl)-3-phosphoshikimate = chorismate + phosphate [RHEA:21020]

Pathway: chorismate biosynthesis (metabolic intermediate biosynthesis) in Malassezia sympodialis ATCC 42132.
